# Chromatin organisation > post-translational histone modification > histone deacetylation > HD1 histone deacetylase family > class-II histone deacetylase

Organism: Setaria italica
Source: MapMan bin assignment (PLAZA 5.0)

Genes assigned to this bin (4):
Seita.3G226100 Seita.2G381100 Seita.7G281200 Seita.2G042600

Identifier: 12.3.2.1.2
Parent bin: Chromatin organisation > post-translational histone modification > histone deacetylation > HD1 histone deacetylase family
